AMP biosynthesis via salvage pathway in Actinomyces weissii

Class: Purine metabolism. Proteins placed by automatic annotation (unreviewed entries).

Sub-pathway: AMP from ADP
Step 1 of 1: adenylate kinase (EC 2.7.4.3). Genes: adk (JG540_02490, A0A7T7MCC1)
  AMP + ATP = 2 ADP [RHEA:12973]

Sub-pathway: AMP from adenine
Step 1 of 1: adenine phosphoribosyltransferase (EC 2.4.2.7). Genes: apt (JG540_04910, A0A7T7MAZ0)
  AMP + diphosphate = 5-phospho-alpha-D-ribose 1-diphosphate + adenine [RHEA:16609]
